L-proline biosynthesis in Thermobaculum terrenum ATCC BAA-798

Class: Amino-acid biosynthesis. Proteins placed by automatic annotation (unreviewed entries).

Sub-pathway: L-proline from L-glutamate 5-semialdehyde
Step 1 of 1: pyrroline-5-carboxylate reductase (EC 1.5.1.2). Genes: proC (Tter_1437, D1CC28)
  L-proline + NAD(+) = (S)-1-pyrroline-5-carboxylate + NADH + 2 H(+) [RHEA:14105]
  L-proline + NADP(+) = (S)-1-pyrroline-5-carboxylate + NADPH + 2 H(+) [RHEA:14109]
